Organism: Rufibacter tibetensis 1351, genome GCF_001310085.1 (Bacteroidota); 3 of 3 orthologous groups of one pathway present.

- ThrB, Homoserine kinase (COG0083; EC 2.7.1.39): DC20_RS17145 (WP_062544952.1, 321 aa)
  L-homoserine + ATP = O-phospho-L-homoserine + ADP + H(+)
- SrkA, Homoserine kinase (COG2334; EC 2.7.1.39): DC20_RS13715 (WP_062544356.1, 341 aa)
  L-homoserine + ATP = O-phospho-L-homoserine + ADP + H(+)
- ThrC, Threonine synthase (COG0498; EC 4.2.3.1): DC20_RS17140 (WP_062544951.1, 439 aa), DC20_RS18235 (WP_062545140.1, 395 aa)
  O-phospho-L-homoserine + H2O = L-threonine + phosphate

Pathway or system: Threonine biosynthesis.
